Organism: Eucalyptus grandis
Source: MapMan bin assignment (PLAZA 5.0)

Genes assigned to this bin (2):
- LOC104451004 (acetylornithine aminotransferase, mitochondrial)
- Eucgr.F04428

MapMan bin: Amino acid metabolism > biosynthesis > glutamate family > glutamate-derived amino acids > ornithine > N2-acetylornithine aminotransferase
Identifier: 4.1.1.1.1.4
Parent bin: Amino acid metabolism > biosynthesis > glutamate family > glutamate-derived amino acids > ornithine
